L-lysine biosynthesis via DAP pathway in Crucibulum laeve

Class: Amino-acid biosynthesis. Proteins placed by automatic annotation (unreviewed entries).

Sub-pathway: (S)-tetrahydrodipicolinate from L-aspartate
Step 2 of 4: aspartate-semialdehyde dehydrogenase (EC 1.2.1.11). Genes: BDQ12DRAFT_596911 (A0A5C3MF10)
  L-aspartate 4-semialdehyde + phosphate + NADP(+) = 4-phospho-L-aspartate + NADPH + H(+) [RHEA:24284]
